One subsystem of EMBL GEMs Pseudomonas marincola JCM 14761, a genome-scale metabolic model of Pseudomonas marincola JCM 14761: 5 reactions and 4 genes.
The model file names no subsystems; reactions are grouped by the subsystem or pathway that their identifiers have in BiGG, VMH, KEGG or MetaCyc, so a group may be only a fragment of its pathway.

reaction | equation | compartment | EC | gene rule | PMID
Acetyl CoA C acyltransferase  decanoyl CoA | Acetyl-CoA + Decanoyl CoA <=> 3-Oxododecanoyl-CoA + CoA | cytosol | 2.3.1.16 | WP_069900472.1 | -
Acetyl CoA C acyltransferase  dodecanoyl CoA | Acetyl-CoA + Dodecanoyl CoA n C120CoA <=> 3-Oxotetradecanoyl-CoA + CoA | cytosol | - | WP_069900472.1 | -
Acyl CoA dehydrogenase  2 methylbutnoyl CoA | O2 + 2 2-Methylbutanoyl-CoA => 2 H2O + 2 Trans-2-Methylbut-2-enoyl-CoA | cytosol | 1.3.99.2 | WP_023048089.1 or WP_090514906.1 | -
Acyl CoA dehydrogenase  decanoyl CoA | NAD+ + Decanoyl CoA <=> Trans-Dec-2-enoyl-CoA + H+ + NADH | cytosol | 1.1.1, 1.3.99.3 | WP_023048089.1 or WP_090509744.1 | -
Acyl CoA dehydrogenase  dodecanoyl CoA | NAD+ + Dodecanoyl CoA n C120CoA <=> H+ + NADH + Trans Dodec 2 enoyl CoA | cytosol | - | WP_023048089.1 or WP_090509744.1 | -

Genes: WP_069900472.1, WP_023048089.1, WP_090514906.1, WP_090509744.1

Subsystem: Lipids